# Lysine biosynthesis - Dehalogenimonas formicexedens
KEGG pathway dfo00300
Organism: Dehalogenimonas formicexedens (Prokaryotes > Bacteria > Chloroflexota > Dehalogenimonas)
Derived from the reference map by orthology, which does not show that the pathway is active here.
Class: Metabolism > Amino acid metabolism

Lysine biosynthesis, DAP aminotransferase pathway, aspartate => lysine (module M00527, complete in this genome)
(1) L-Aspartate => 4-Phospho-L-aspartate. ATP + L-Aspartate <=> ADP + 4-Phospho-L-aspartate (R00480, EC 2.7.2.4). Catalysed by aspartate kinase: lysC (Dform_00035).
(2) 4-Phospho-L-aspartate => L-Aspartate 4-semialdehyde. L-Aspartate 4-semialdehyde + Orthophosphate + NADP+ <=> 4-Phospho-L-aspartate + NADPH + H+ (R02291, EC 1.2.1.11). Catalysed by aspartate-semialdehyde dehydrogenase: asd (Dform_01187).
(3) L-Aspartate 4-semialdehyde => (2S,4S)-4-Hydroxy-2,3,4,5-tetrahydrodipicolinate. L-Aspartate 4-semialdehyde + Pyruvate <=> (2S,4S)-4-Hydroxy-2,3,4,5-tetrahydrodipicolinate + H2O (R10147, EC 4.3.3.7). Catalysed by 4-hydroxy-tetrahydrodipicolinate synthase: dapA (Dform_01188).
(4) (2S,4S)-4-Hydroxy-2,3,4,5-tetrahydrodipicolinate => 2,3,4,5-Tetrahydrodipicolinate. 2,3,4,5-Tetrahydrodipicolinate + NAD+ + H2O <=> (2S,4S)-4-Hydroxy-2,3,4,5-tetrahydrodipicolinate + NADH + H+ (R04198, EC 1.17.1.8). Catalysed by 4-hydroxy-tetrahydrodipicolinate reductase: dapB (Dform_01186). Alternatively: 2,3,4,5-Tetrahydrodipicolinate + NADP+ + H2O <=> (2S,4S)-4-Hydroxy-2,3,4,5-tetrahydrodipicolinate + NADPH + H+ (R04199, EC 1.17.1.8). Catalysed by 4-hydroxy-tetrahydrodipicolinate reductase: dapB.
(5) 2,3,4,5-Tetrahydrodipicolinate <=> LL-2,6-Diaminoheptanedioate. LL-2,6-Diaminoheptanedioate + 2-Oxoglutarate <=> 2,3,4,5-Tetrahydrodipicolinate + L-Glutamate + H2O (R07613, EC 2.6.1.83). Catalysed by LL-diaminopimelate aminotransferase: Dform_00841.
(6) LL-2,6-Diaminoheptanedioate <=> meso-2,6-Diaminoheptanedioate (R02735, EC 5.1.1.7). Catalysed by diaminopimelate epimerase: dapF (Dform_00840).
(7) meso-2,6-Diaminoheptanedioate => L-Lysine. meso-2,6-Diaminoheptanedioate <=> L-Lysine + CO2 (R00451, EC 4.1.1.20). Catalysed by diaminopimelate decarboxylase: lysA (Dform_00683).

Lysine biosynthesis, succinyl-DAP pathway, aspartate => lysine (module M00016, partly present)
(1) L-Aspartate => 4-Phospho-L-aspartate. Reaction R00480 (lysC), as in step 1 of module M00527.
(2) 4-Phospho-L-aspartate => L-Aspartate 4-semialdehyde. Reaction R02291 (asd), as in step 2 of module M00527.
(3) L-Aspartate 4-semialdehyde => (2S,4S)-4-Hydroxy-2,3,4,5-tetrahydrodipicolinate. Reaction R10147 (dapA), as in step 3 of module M00527.
(4) (2S,4S)-4-Hydroxy-2,3,4,5-tetrahydrodipicolinate => 2,3,4,5-Tetrahydrodipicolinate. Reaction R04198 (dapB), as in step 4 of module M00527. Alternatively: Reaction R04199 (dapB), as in step 4 of module M00527.
(5) 2,3,4,5-Tetrahydrodipicolinate => N-Succinyl-2-L-amino-6-oxoheptanedioate. Reaction R04365. No gene is listed for this step.
(6) N-Succinyl-2-L-amino-6-oxoheptanedioate <=> N-Succinyl-LL-2,6-diaminoheptanedioate. N-Succinyl-LL-2,6-diaminoheptanedioate + 2-Oxoglutarate <=> N-Succinyl-2-L-amino-6-oxoheptanedioate + L-Glutamate (R04475, EC 2.6.1.17). Catalysed by acetylornithine/N-succinyldiaminopimelate aminotransferase: Dform_00597.
(7) N-Succinyl-LL-2,6-diaminoheptanedioate => LL-2,6-Diaminoheptanedioate. N-Succinyl-LL-2,6-diaminoheptanedioate + H2O <=> Succinate + LL-2,6-Diaminoheptanedioate (R02734, EC 3.5.1.18). Catalysed by succinyl-diaminopimelate desuccinylase: dapE (Dform_01379).
(8) LL-2,6-Diaminoheptanedioate <=> meso-2,6-Diaminoheptanedioate. Reaction R02735 (dapF), as in step 6 of module M00527.
(9) meso-2,6-Diaminoheptanedioate => L-Lysine. Reaction R00451 (lysA), as in step 7 of module M00527.

Further reactions
  L-Homoserine <=> L-Aspartate 4-semialdehyde. L-Homoserine + NAD+ <=> L-Aspartate 4-semialdehyde + NADH + H+ (R01773, EC 1.1.1.3). Catalysed by homoserine dehydrogenase: Dform_01079.
  L-Homoserine <=> L-Aspartate 4-semialdehyde. L-Homoserine + NADP+ <=> L-Aspartate 4-semialdehyde + NADPH + H+ (R01775, EC 1.1.1.3). Catalysed by homoserine dehydrogenase: Dform_01079.

Modules complete in this genome
  Lysine biosynthesis, DAP aminotransferase pathway, aspartate => lysine (M00527)
